Methylglyoxal degradation in Dactylococcopsis salina PCC 8305

Class: Secondary metabolite metabolism. Proteins placed by automatic annotation (unreviewed entries).

Sub-pathway: (R)-lactate from methylglyoxal
Step 2 of 2: hydroxyacylglutathione hydrolase (EC 3.1.2.6). Genes: gloB (Dacsa_0515, K9YQX3)
  an S-(2-hydroxyacyl)glutathione + H2O = a 2-hydroxy carboxylate + glutathione + H(+) [RHEA:21864]
